Glycerolipid metabolism - Pseudodesulfovibrio portus
KEGG pathway ppor00561
Organism: Pseudodesulfovibrio portus (Prokaryotes > Bacteria > Thermodesulfobacteriota > Pseudodesulfovibrio)
Derived from the reference map by orthology, which does not show that the pathway is active here.
Class: Metabolism > Lipid metabolism

Reactions
* 1-Acyl-sn-glycerol 3-phosphate => Phosphatidate. Phosphatidate + CoA <=> 1-Acyl-sn-glycerol 3-phosphate + Acyl-CoA (R02241, EC 2.3.1.51). Catalysed by 1-acyl-sn-glycerol-3-phosphate acyltransferase: JCM14722_29180.
* Glycerol => sn-Glycerol 3-phosphate. ATP + Glycerol <=> ADP + sn-Glycerol 3-phosphate (R00847, EC 2.7.1.30). Catalysed by glycerol kinase: glpK (JCM14722_23000).
* Acyl phosphate + sn-Glycerol 3-phosphate => 1-Acyl-sn-glycerol 3-phosphate. Acyl phosphate + sn-Glycerol 3-phosphate <=> 1-Acyl-sn-glycerol 3-phosphate + Orthophosphate (R12241, EC 2.3.1.275). Catalysed by acyl phosphate:glycerol-3-phosphate acyltransferase: JCM14722_08140.
* D-Glycerate => 2-Phospho-D-glycerate. D-Glycerate + ATP <=> 2-Phospho-D-glycerate + ADP (R08572, EC 2.7.1.165). Catalysed by glycerate 2-kinase: JCM14722_30620.
* Acyl-[acyl-carrier protein] => Acyl phosphate. Acyl-[acyl-carrier protein] + Orthophosphate <=> Acyl phosphate + Acyl-carrier protein (R12240, EC 2.3.1.274). Catalysed by phosphate acyltransferase: plsX (JCM14722_12580).
